Malonyl-CoA biosynthesis in Cryoendolithus antarcticus

Class: Lipid metabolism. Proteins placed by automatic annotation (unreviewed entries).

Sub-pathway: malonyl-CoA from acetyl-CoA
Step 1 of 1: biotin carboxylase (EC 6.3.4.14); acetyl-CoA carboxylase (EC 6.4.1.2). Genes: B0A48_10971 (A0A1V8SZ62), B0A48_08742 (A0A1V8T4D1)
  N(6)-biotinyl-L-lysyl-[protein] + hydrogencarbonate + ATP = N(6)-carboxybiotinyl-L-lysyl-[protein] + ADP + phosphate + H(+) [RHEA:13501]
  hydrogencarbonate + acetyl-CoA + ATP = malonyl-CoA + ADP + phosphate + H(+) [RHEA:11308]
